Citrate cycle (TCA cycle) - Thermosulfidibacter takaii
KEGG pathway ttk00020
Organism: Thermosulfidibacter takaii (Prokaryotes > Bacteria > Thermosulfidibacterota > Thermosulfidibacter)
The steps and any description are KEGG's general ones. This genome's genes are matched to them by orthology.
Class: Metabolism > Carbohydrate metabolism

The citrate cycle (TCA cycle, Krebs cycle) is an important aerobic pathway for the final steps of the oxidation of carbohydrates and fatty acids. The cycle starts with acetyl-CoA, the activated form of acetate, derived from glycolysis and pyruvate oxidation for carbohydrates and from beta oxidation of fatty acids. The two-carbon acetyl group in acetyl-CoA is transferred to the four-carbon compound of oxaloacetate to form the six-carbon compound of citrate. In a series of reactions two carbons in citrate are oxidized to CO2 and the reaction pathway supplies NADH for use in the oxidative phosphorylation and other metabolic processes. The pathway also supplies important precursor metabolites including 2-oxoglutarate. At the end of the cycle the remaining four-carbon part is transformed back to oxaloacetate. According to the genome sequence data, many organisms seem to lack genes for the full cycle, but contain genes for specific segments.

Citrate cycle (TCA cycle, Krebs cycle) (module M00009, complete in this genome):
(1) Acetyl-CoA + Oxaloacetate <=> Citrate. Citrate + CoA <=> Acetyl-CoA + H2O + Oxaloacetate (R00351, EC 2.3.3.1). Catalysed by citrate synthase: gltA (TST_0783).
(2) Citrate <=> Isocitrate. Citrate <=> cis-Aconitate + H2O (R01325, EC 4.2.1.3). Catalysed by aconitate hydratase: acnA (TST_0782). Then: Isocitrate <=> cis-Aconitate + H2O (R01900, EC 4.2.1.3). Catalysed by aconitate hydratase: acnA. Alternatively: Citrate <=> Isocitrate (R01324, EC 4.2.1.3). Catalysed by aconitate hydratase: acnA.
(3) Isocitrate => 2-Oxoglutarate. Isocitrate + NADP+ <=> Oxalosuccinate + NADPH + H+ (R01899, EC 1.1.1.42). Catalysed by isocitrate dehydrogenase: icd (TST_1257). Then: Oxalosuccinate <=> 2-Oxoglutarate + CO2 (R00268, EC 1.1.1.42). Catalysed by isocitrate dehydrogenase: icd. Alternatively: Isocitrate + NADP+ <=> 2-Oxoglutarate + CO2 + NADPH + H+ (R00267, EC 1.1.1.42). Catalysed by isocitrate dehydrogenase: icd.
(4) 2-Oxoglutarate + Enzyme N6-(lipoyl)lysine => [Dihydrolipoyllysine-residue succinyltransferase] S-succinyldihydrolipoyllysine. Reaction R00621 then R03316 or R01700. No gene is listed for this step.
(5) [Dihydrolipoyllysine-residue succinyltransferase] S-succinyldihydrolipoyllysine <=> Succinyl-CoA + Enzyme N6-(dihydrolipoyl)lysine. Reaction R02570. No gene is listed for this step.
(6) Enzyme N6-(dihydrolipoyl)lysine <=> Enzyme N6-(lipoyl)lysine. Reaction R07618. No gene is listed for this step.
Alternative to steps 4-5: 2-Oxoglutarate <=> Succinyl-CoA. 2 Reduced ferredoxin + Succinyl-CoA + CO2 + 2 H+ <=> 2 Oxidized ferredoxin + 2-Oxoglutarate + CoA (R01197, EC 1.2.7.11, 1.2.7.3). Catalysed by 2-oxoglutarate/2-oxoacid ferredoxin oxidoreductase subunit alpha: TST_1016, TST_0794; 2-oxoglutarate/2-oxoacid ferredoxin oxidoreductase subunit beta: TST_0890, TST_0795; 2-oxoglutarate ferredoxin oxidoreductase subunit delta: TST_1015, korD (TST_0793); 2-oxoglutarate ferredoxin oxidoreductase subunit gamma: TST_0889, TST_0796.
(7) Succinyl-CoA <=> Succinate. ATP + Succinate + CoA <=> ADP + Orthophosphate + Succinyl-CoA (R00405, EC 6.2.1.5). Catalysed by succinyl-CoA synthetase alpha subunit: sucD (TST_0792); succinyl-CoA synthetase beta subunit: sucC (TST_0791).
(8) Succinate <=> Fumarate. Quinone + Succinate <=> Hydroquinone + Fumarate (R02164, EC 1.3.5.1). Catalysed by succinate dehydrogenase flavoprotein subunit: sdhA (TST_0789); succinate dehydrogenase iron-sulfur subunit: sdhB (TST_0790); succinate dehydrogenase cytochrome b subunit: sdhC (TST_0787); succinate dehydrogenase membrane anchor subunit: sdhD (TST_0788).
(9) Fumarate <=> (S)-Malate. (S)-Malate <=> Fumarate + H2O (R01082, EC 4.2.1.2). Catalysed by fumarate hydratase subunit alpha: fumA (TST_0785); fumarate hydratase subunit beta: fumB (TST_0786).
(10) (S)-Malate <=> Oxaloacetate. (S)-Malate + NAD+ <=> Oxaloacetate + NADH + H+ (R00342, EC 1.1.1.37). Catalysed by malate dehydrogenase: mdh (TST_0784).

Further reactions:
Pyruvate <=> Acetyl-CoA. 2 Reduced ferredoxin + Acetyl-CoA + CO2 + 2 H+ <=> 2 Oxidized ferredoxin + Pyruvate + CoA (R01196, EC 1.2.7.1, 1.2.7.11). Catalysed by pyruvate ferredoxin oxidoreductase alpha subunit: TST_0018, TST_1001, TST_1073; pyruvate ferredoxin oxidoreductase beta subunit: TST_0019, TST_1074, TST_1002; pyruvate ferredoxin oxidoreductase delta subunit: porD (TST_0017); pyruvate ferredoxin oxidoreductase gamma subunit: TST_0016, TST_0766; 2-oxoglutarate/2-oxoacid ferredoxin oxidoreductase subunit alpha: TST_1016, TST_0794; 2-oxoglutarate/2-oxoacid ferredoxin oxidoreductase subunit beta: TST_0890, TST_0795.
Oxaloacetate => Phosphoenolpyruvate. ATP + Oxaloacetate <=> ADP + Phosphoenolpyruvate + CO2 (R00341, EC 4.1.1.49). Catalysed by phosphoenolpyruvate carboxykinase (ATP): pckA (TST_0999).
Pyruvate => Oxaloacetate. ATP + Pyruvate + HCO3- <=> ADP + Orthophosphate + Oxaloacetate (R00344, EC 6.4.1.1). Catalysed by pyruvate carboxylase: pyc (TST_0008).

Compounds on the reference map, across all species:
Pyruvate; Acetyl-CoA; 2-Oxoglutarate; Oxaloacetate; Succinate; Thiamin diphosphate; Phosphoenolpyruvate; Succinyl-CoA; Fumarate; (S)-Malate; Citrate; Isocitrate; cis-Aconitate; 2-(alpha-Hydroxyethyl)thiamine diphosphate; Oxalosuccinate; 3-Carboxy-1-hydroxypropyl-ThPP; Enzyme N6-(lipoyl)lysine; Enzyme N6-(dihydrolipoyl)lysine; [Dihydrolipoyllysine-residue succinyltransferase] S-succinyldihydrolipoyllysine; [Dihydrolipoyllysine-residue acetyltransferase] S-acetyldihydrolipoyllysine

Modules complete in this genome:
Citrate cycle, first carbon oxidation, oxaloacetate => 2-oxoglutarate (M00010)
Citrate cycle, second carbon oxidation, 2-oxoglutarate => oxaloacetate (M00011)
Gluconeogenesis, oxaloacetate => fructose-6P (M00003)
Citrate cycle (TCA cycle, Krebs cycle) (M00009)
Pyruvate oxidation, pyruvate => acetyl-CoA (M00307)

Related pathways:
Glycolysis / Gluconeogenesis; Ascorbate and aldarate metabolism; Fatty acid biosynthesis; Fatty acid degradation; Oxidative phosphorylation; Arginine biosynthesis; Alanine, aspartate and glutamate metabolism; Valine, leucine and isoleucine degradation; Tyrosine metabolism; D-Amino acid metabolism; Glyoxylate and dicarboxylate metabolism
